NAD(+) biosynthesis in Lysinibacillus composti

Class: Cofactor biosynthesis. Proteins placed by automatic annotation (unreviewed entries).

Sub-pathway: iminoaspartate from L-aspartate (oxidase route)
Step 1 of 1: L-aspartate oxidase (EC 1.4.3.16). Genes: nadB (EBB45_02850, A0A3N9UKM9)
  L-aspartate + O2 = iminosuccinate + H2O2 [RHEA:25876]

Sub-pathway: nicotinate D-ribonucleotide from nicotinate
Step 1 of 1: nicotinate phosphoribosyltransferase (EC 6.3.4.21). Genes: EBB45_16850 (A0A3N9UNG8)
  5-phospho-alpha-D-ribose 1-diphosphate + nicotinate + ATP + H2O = nicotinate beta-D-ribonucleotide + ADP + phosphate + diphosphate [RHEA:36163]

Sub-pathway: quinolinate from L-kynurenine
Step 2 of 3: kynureninase (EC 3.7.1.3). Genes: kynU (EBB45_12270, A0A3N9UDC4)
  L-kynurenine + H2O = anthranilate + L-alanine + H(+) [RHEA:16813]
  3-hydroxy-L-kynurenine + H2O = 3-hydroxyanthranilate + L-alanine + H(+) [RHEA:25143]

Sub-pathway: quinolinate from iminoaspartate
Step 1 of 1: quinolinate synthase (EC 2.5.1.72). Genes: nadA (EBB45_02860, A0A3N9UXB7)
  iminosuccinate + dihydroxyacetone phosphate = quinolinate + phosphate + 2 H2O + H(+) [RHEA:25888]

Sub-pathway: nicotinate D-ribonucleotide from quinolinate
Step 1 of 1: nicotinate-nucleotide diphosphorylase (carboxylating) (EC 2.4.2.19). Genes: nadC (EBB45_02855, A0A3N9UL12)
  nicotinate beta-D-ribonucleotide + CO2 + diphosphate = quinolinate + 5-phospho-alpha-D-ribose 1-diphosphate + 2 H(+) [RHEA:12733]

Sub-pathway: deamido-NAD(+) from nicotinate D-ribonucleotide
Step 1 of 1: nicotinate-nucleotide adenylyltransferase (EC 2.7.7.18). Genes: nadD (EBB45_02235, A0A3N9UK77)
  nicotinate beta-D-ribonucleotide + ATP + H(+) = deamido-NAD(+) + diphosphate [RHEA:22860]

Sub-pathway: NAD(+) from deamido-NAD(+) (ammonia route)
Step 1 of 1: NAD(+) synthase (EC 6.3.1.5). Genes: nadE (EBB45_16855, A0A3N9UAB9)
  deamido-NAD(+) + NH4(+) + ATP = AMP + diphosphate + NAD(+) + H(+) [RHEA:21188]
